Organism: Lolium perenne

Inferred computationally, by protein orthology, from the curated rice pathway; names of forms and residue numbers follow that pathway's proteins.

Steps, following the curated links (steps without a link are placed after those that make their inputs), forming a cycle whose starting point here is arbitrary:

1. UTP--glucose-1-phosphate uridylyltransferase
Inputs: PPi + UDP-Glc
Outputs: G1P + UTP
Takes place in: cytosol
Catalysed by: LOC127325905, UTP:glucose-1-phosphate uridylyltransferase activity (EC 2.7.7.9)
Where:
  UDP-Glc = UDP-alpha-D-glucose(2-)
  G1P = alpha-D-glucose 1-phosphate(2-)
Follows, from another pathway: Phosphoglucomutase
Leads to: step 3, step 2
Leads on, in another pathway, to: Phosphoglucomutase; Sucrose-phosphate synthase; Phosphoglucomutase (plastid stroma)

2. UDP-glucose 4-epimerase
Inputs: UDP-Gal
Outputs: UDP-Glc
Takes place in: cytosol
Catalysed by: UDP-glucose 4-epimerase, UDP-glucose 4-epimerase activity (EC 5.1.3.2)
Where:
  UDP-Gal = UDP-alpha-D-galactose(2-)
  UDP-glucose 4-epimerase = any of LOC127302532, LOC127300661, LOC127300861
Leads to: step 3, step 1, step 4

3. Sucrose synthase
Inputs: Fru + UDP-Glc
Outputs: Suc + UDP
Takes place in: cytosol
Catalysed by: sucrose synthase, sucrose synthase activity (EC 2.4.1.13)
Where:
  Fru = D-fructose
  Suc = sucrose
  sucrose synthase = any of KYUSg_chr2.13390, Homologues of sucrose synthase (LOC_OS04G24430.1), LOC127302408, LOC127331575, KYUSg_chr2.11044, KYUSg_chr7.35428
  Homologues of sucrose synthase (LOC_OS04G24430.1) = any of KYUSg_chr2.46226, KYUSg_chr7.960
Leads to: step 1

4. UDP-glucose 6-dehydrogenase
Inputs: UDP-Glc + H2O + 2 NAD+
Outputs: UDP-GlcA + 2 NADH
Takes place in: cytosol
Catalysed by: Homologues of UDP-glucose 6-dehydrogenase (LOC_OS12G25690.1), UDP-glucose 6-dehydrogenase activity (EC 1.1.1.22)
Where:
  UDP-GlcA = UDP-alpha-D-glucuronate(3-)
  Homologues of UDP-glucose 6-dehydrogenase (LOC_OS12G25690.1) = any of LOC127292769, LOC127293147
Leads on, in another pathway, to: UDP-glucuronate decarboxylase

5. Galactokinase
Inputs: ATP + Gal
Outputs: Gal1P + ADP
Takes place in: cytosol
Catalysed by: LOC127291952, galactokinase activity (EC 2.7.1.6)
Where:
  Gal = aldehydo-D-galactose
  Gal1P = alpha-D-galactose 1-phosphate

Members (14): KYUSg_chr2.11044, KYUSg_chr2.13390, KYUSg_chr2.46226, KYUSg_chr7.35428, KYUSg_chr7.960, LOC127291952, LOC127292769, LOC127293147, LOC127300661, LOC127300861, LOC127302408, LOC127302532, LOC127325905, LOC127331575

Name of the pathway: Galactose degradation II
Plant Reactome R-LPR-1119452; GO: beta-D-galactose catabolic process via UDP-galactose, Leloir pathway (GO:0033499)

Part of: Carbohydrate metabolism